Organism: Acetoanaerobium sticklandii DSM 519, genome GCF_000196455.1 (Clostridia); 3 of 5 orthologous groups of one pathway present.

- DeoD, Purine-nucleoside phosphorylase (COG0813; EC 2.4.2.1): CLOST_RS03880 (WP_041487337.1, 236 aa)
- Apt, Adenine/guanine phosphoribosyltransferases (COG0503; EC 2.4.2.7): CLOST_RS02480 (WP_013360693.1, 277 aa), CLOST_RS06690 (WP_013361519.1, 170 aa)
- HptA, Hypoxanthine-guanine phosphoribosyltransferase (COG0634; EC 2.4.2.8): CLOST_RS03400 (WP_013360847.1, 180 aa), CLOST_RS09695 (WP_013362131.1, 172 aa)
Not found in this genome: XapA (COG0005), Hpt1 (COG2236)

Pathway or system: Purine salvage.
